MapMan bin: Vesicle trafficking > post-Golgi trafficking > target membrane fusion > membrane fusion complexes > R-type SNARE longin components
Species: Oryza sativa ssp. indica
Database: MapMan bin assignment (PLAZA 5.0)
Identifier: 22.3.5.1.5
Parent bin: Vesicle trafficking > post-Golgi trafficking > target membrane fusion > membrane fusion complexes
Child terms with annotated genes: Vesicle trafficking > post-Golgi trafficking > target membrane fusion > membrane fusion complexes > R-type SNARE longin components > VAMP7-group component (9); Vesicle trafficking > post-Golgi trafficking > target membrane fusion > membrane fusion complexes > R-type SNARE longin components > YKT6-group component (2); Vesicle trafficking > post-Golgi trafficking > target membrane fusion > membrane fusion complexes > R-type SNARE longin components > SEC22-group component (3)

Vesicle trafficking > post-Golgi trafficking > target membrane fusion > membrane fusion complexes > R-type SNARE longin components > VAMP7-group component (9):
OsR498G0816605000.01, OsR498G1018161800.01, OsR498G1222185500.01, OsR498G0305284300.01, OsR498G0713681100.01, OsR498G0713886300.01, OsR498G0611708000.01, OsR498G0307227300.01, OsR498G0204962700.01

Vesicle trafficking > post-Golgi trafficking > target membrane fusion > membrane fusion complexes > R-type SNARE longin components > YKT6-group component (2):
- OsR498G0102400700.01
- OsR498G0102750400.01

Vesicle trafficking > post-Golgi trafficking > target membrane fusion > membrane fusion complexes > R-type SNARE longin components > SEC22-group component (3):
- OsR498G0100492200.01
- OsR498G0307186400.01
- OsR498G0611789000.01
